Urate degradation in Eudyptes chrysocome

Class: Purine metabolism. Proteins placed by automatic annotation (unreviewed entries).

Sub-pathway: (S)-allantoin from urate
Step 1 of 3: factor independent urate hydroxylase (EC 1.7.3.3). Genes: UOX (FQV12_0012822, A0A8J4KKR0)
  urate + O2 + H2O = 5-hydroxyisourate + H2O2 [RHEA:21368]
